Organism: Mus musculus (translated from human by orthology)
Evidence: text mining, prediction, high-throughput screens or automatic expansion of pathway diagrams; not curated as such by hand

Text-mined or predicted regulation:
1. Ins1 (Insulin-1) acts on [this gene product] [REACH, Sparser; PMID 21179025, 21325048, 25242279]
2. Ins2 (Insulin-2) acts on [this gene product] [REACH, Sparser; PMID 21179025, 21325048, 25242279]
3. Atg7 (Ubiquitin-like modifier-activating enzyme ATG7) acts on [this gene product] [Sparser; PMID 32577608]
4. Cpox (Oxygen-dependent coproporphyrinogen-III oxidase, mitochondrial) acts on [this gene product] [REACH; PMID 27396756]
5. Gan (Gigaxonin) acts on [this gene product] [REACH; PMID 32664346]
6. Gast (Gastrin) acts on [this gene product] [REACH; PMID 28109268]
7. Gfer (FAD-linked sulfhydryl oxidase ALR) acts on [this gene product] [Sparser; PMID 32015438]
8. Gh1 (Somatotropin) acts on [this gene product] [REACH; PMID 22570334]
9. Gpi (Glucose-6-phosphate isomerase) acts on [this gene product] [REACH, Sparser; PMID 26588989]
10. Ifng (Interferon gamma) acts on [this gene product] [REACH; PMID 19295495]
11. Lrp6 acts on [this gene product] [REACH; PMID 23302227]
12. Map4k4 acts on [this gene product] [REACH; PMID 23924694]
13. Nuak1 (NUAK family SNF1-like kinase 1) acts on [this gene product] [REACH; PMID 29106388]
14. Oxt (Oxytocin-neurophysin 1) acts on [this gene product] [REACH; PMID 23410756]
15. Ptgdr (Prostaglandin D2 receptor) acts on [this gene product] [Sparser; PMID 31968178]
16. Reep5 acts on [this gene product] [Sparser; PMID 31968178]
17. Ror1 (Inactive tyrosine-protein kinase transmembrane receptor ROR1) acts on [this gene product] [REACH; PMID 31949551]
18. Snrk (SNF-related serine/threonine-protein kinase) acts on [this gene product] [REACH; PMID 23520131]
19. Tfrc (Transferrin receptor protein 1) acts on [this gene product] [REACH; PMID 23317821]
20. Tsc2 acts on [this gene product] [REACH; PMID 23116773]
21. Ar (Androgen receptor) regulates transcription of [this gene product] [HTRIdb, ReMap, DoRothEA confidence D; PMID 20610535]
22. Transcription factors without a cited paper, each regulates transcription of [this gene product]: Ahr, Ascl1, Atf3, Bcl11a, Bcl6, Bhlhe22, Bmal1, Clock, E2f5, Ebf1, Epas1, Erg, Esrra, Fli1, Foxo1, Gabpa, Hif1a, Hmbox1, Hnf4g, Hsf1, Irf4, Junb, Kdm5b, Klf4, Lyl1, Maf, Mafk, Max, Meis1, Myb, Myc, Mycn, Myod1, Nfe2l2, Nr2f1, Nr3c1, Nr4a1, Pax5, Pax8, Pgr, Pou5f1, Rbpj, Rela, Runx3, Setdb1, Six2, Sox13, Spi1, Spib, Tbx21, Tcf12, Tcf3, Terf1, Terf2, Tfap4, Tp63, Twist1, Zc3h8 [ReMap, DoRothEA confidence D]; Cebpa, E2f1, Egr1, Esr1, Ets1, Fos, Foxa1, Gata2, Gata3, Sox2, Stat1 [PAZAR, DoRothEA confidence D]; Ctcf, Foxp1, Mitf, Prdm14, Runx1, Tal1, Tfap2c, Tp53, Znf263 [PAZAR, ReMap, DoRothEA confidence B]; Hnf4a [HOCOMOCO, JASPAR, PAZAR, DoRothEA confidence C]; Yy1 [ENCODE-proximal]; Znf143 [JASPAR, ReMap, DoRothEA confidence C]

Target: Rptor
Identifier: A2ACM0